Organism: Brachypodium distachyon
Source: MapMan bin assignment (PLAZA 5.0)

Subgroup 1 (2):
- LOC100821247 (cyclin-dependent kinase A-1)
- LOC100829615 (cyclin-dependent kinase A-2)

Subgroup 2 (3):
LOC100825053, LOC100825949, LOC100833738

Subgroup 3 (3):
Bradi2g61310, LOC100824403, LOC100836145

Subgroup 4 (1):
LOC100833383

Subgroup 5 (1):
- LOC100825427 (cyclin-dependent kinase E-1)

Subgroup 6 (1):
- LOC100839799 (cyclin-dependent kinase F-1)

Subgroup 7 (2):
LOC100836577, LOC100831093

Subgroup 8 (12):
LOC100829944, LOC100841618, LOC100830528, LOC100829636, LOC100822826, Bradi3g13550, LOC100840851, LOC100832393, LOC100823413, LOC100835837, LOC100831016, LOC100842107

MapMan bin: Protein modification > phosphorylation > CMGC protein kinase superfamily > CDK protein kinase families
Identifier: 18.4.3.1
Parent bin: Protein modification > phosphorylation > CMGC protein kinase superfamily
Child terms with annotated genes: Protein modification > phosphorylation > CMGC protein kinase superfamily > CDK protein kinase families > protein kinase (CDKA) (2); Protein modification > phosphorylation > CMGC protein kinase superfamily > CDK protein kinase families > protein kinase (CDKB) (3); Protein modification > phosphorylation > CMGC protein kinase superfamily > CDK protein kinase families > protein kinase (CDKC) (3); Protein modification > phosphorylation > CMGC protein kinase superfamily > CDK protein kinase families > protein kinase (CDKD/CDK7) (1); Protein modification > phosphorylation > CMGC protein kinase superfamily > CDK protein kinase families > protein kinase (CDKE/CDK8) (1); Protein modification > phosphorylation > CMGC protein kinase superfamily > CDK protein kinase families > protein kinase (CDKF/CDK20) (1); Protein modification > phosphorylation > CMGC protein kinase superfamily > CDK protein kinase families > protein kinase (CDKG) (2); Protein modification > phosphorylation > CMGC protein kinase superfamily > CDK protein kinase families > protein kinase (CDK9) (12)
